# Arginine biosynthesis - Marisediminicola antarctica
KEGG pathway mant00220
Organism: Marisediminicola antarctica (Prokaryotes > Bacteria > Actinomycetota > Marisediminicola)
The steps and any description are KEGG's general ones. This genome's genes are matched to them by orthology.
Class: Metabolism > Amino acid metabolism

Ornithine biosynthesis, glutamate => ornithine (module M00028, complete in this genome):
1. L-Glutamate => N-Acetyl-L-glutamate. Acetyl-CoA + L-Glutamate <=> CoA + N-Acetyl-L-glutamate (R00259, EC 2.3.1.1). Catalysed by amino-acid N-acetyltransferase: BHD05_03845; glutamate N-acetyltransferase / amino-acid N-acetyltransferase: BHD05_12940.
2. N-Acetyl-L-glutamate => N-Acetyl-L-glutamate 5-phosphate. ATP + N-Acetyl-L-glutamate <=> ADP + N-Acetyl-L-glutamate 5-phosphate (R02649, EC 2.7.2.8). Catalysed by acetylglutamate kinase: BHD05_12935.
3. N-Acetyl-L-glutamate 5-phosphate => N-Acetyl-L-glutamate 5-semialdehyde. N-Acetyl-L-glutamate 5-semialdehyde + Orthophosphate + NADP+ <=> N-Acetyl-L-glutamate 5-phosphate + NADPH + H+ (R03443, EC 1.2.1.38). Catalysed by N-acetyl-gamma-glutamyl-phosphate reductase: BHD05_12945.
4. N-Acetyl-L-glutamate 5-semialdehyde => N-Acetylornithine. N-Acetylornithine + 2-Oxoglutarate <=> N-Acetyl-L-glutamate 5-semialdehyde + L-Glutamate (R02283, EC 2.6.1.11). Catalysed by acetylornithine/N-succinyldiaminopimelate aminotransferase: BHD05_12930.
5. N-Acetylornithine => L-Ornithine. N-Acetylornithine + H2O <=> Acetate + L-Ornithine (R00669, EC 3.5.1.16). Catalysed by acetylornithine deacetylase: BHD05_07865. Alternatively: N-Acetylornithine + L-Glutamate <=> L-Ornithine + N-Acetyl-L-glutamate (R02282, EC 2.3.1.35). Catalysed by glutamate N-acetyltransferase / amino-acid N-acetyltransferase: BHD05_12940.

Ornithine-ammonia cycle (module M00978, complete in this genome):
1. Ammonia => L-Glutamine. ATP + L-Glutamate + Ammonia <=> ADP + Orthophosphate + L-Glutamine (R00253, EC 6.3.1.2). Catalysed by glutamine synthetase: BHD05_07135, BHD05_09925, BHD05_09950, BHD05_13325, BHD05_15110.
2. L-Glutamine => Carbamoyl phosphate. 2 ATP + L-Glutamine + HCO3- + H2O <=> 2 ADP + Orthophosphate + L-Glutamate + Carbamoyl phosphate (R00575, EC 6.3.5.5). Catalysed by carbamoyl-phosphate synthase large subunit: BHD05_10440; carbamoyl-phosphate synthase small subunit: BHD05_10435.
3. Carbamoyl phosphate => L-Citrulline. Carbamoyl phosphate + L-Ornithine <=> Orthophosphate + L-Citrulline (R01398, EC 2.1.3.3). Catalysed by ornithine carbamoyltransferase: BHD05_12925.
4. L-Citrulline => N-(L-Arginino)succinate. ATP + L-Citrulline + L-Aspartate <=> AMP + Diphosphate + N-(L-Arginino)succinate (R01954, EC 6.3.4.5). Catalysed by argininosuccinate synthase: BHD05_12920.
5. N-(L-Arginino)succinate => L-Arginine. N-(L-Arginino)succinate <=> Fumarate + L-Arginine (R01086, EC 4.3.2.1). Catalysed by argininosuccinate lyase: BHD05_12915.
6. L-Arginine => CO2 + Ammonia. L-Arginine + 2 H2O <=> L-Ornithine + CO2 + 2 Ammonia (R13308, EC 3.5.3.27). Catalysed by arginine dihydrolase: BHD05_01420.

Further reactions:
* N-Acetyl-L-citrulline => L-Citrulline. N-Acetyl-L-citrulline + H2O <=> Acetate + L-Citrulline (R09107, EC 3.5.1.16). Catalysed by acetylornithine deacetylase: BHD05_07865.
* L-Arginine => L-Ornithine + Urea. L-Arginine + H2O <=> L-Ornithine + Urea (R00551, EC 3.5.3.1). Catalysed by arginase: BHD05_07745.
* L-Glutamate <=> Ammonia. L-Glutamate + NAD+ + H2O <=> 2-Oxoglutarate + Ammonia + NADH + H+ (R00243, EC 1.4.1.2). Catalysed by glutamate dehydrogenase: BHD05_01050.
* L-Glutamine => Ammonia. L-Glutamine + H2O <=> L-Glutamate + Ammonia (R00256, EC 3.5.1.2, 6.3.5.5). Catalysed by carbamoyl-phosphate synthase large subunit: BHD05_10440; carbamoyl-phosphate synthase small subunit: BHD05_10435; phosphoribosylformylglycinamidine synthase subunit PurQ / glutaminase: BHD05_02970.
* 2-Oxoglutarate => L-Glutamate. L-Aspartate + 2-Oxoglutarate <=> Oxaloacetate + L-Glutamate (R00355, EC 2.6.1.1). Catalysed by aspartate aminotransferase: BHD05_00730.

Other genes on the map:
* BHD05_01035: glutaminase

Modules complete in this genome:
* Ornithine biosynthesis, glutamate => ornithine (M00028)
* Arginine biosynthesis, ornithine => arginine (M00844)
* Ornithine-ammonia cycle (M00978)
